A KEGG organism pathway
Organism: Amedibacterium intestinale JCM 30884 (Prokaryotes > Bacteria > other Bacillota > Amedibacterium)
Projected from a reference pathway through KEGG orthologs, so not all of it need apply to this organism.

## Reaction sequence 1 (genes listed for only part of it)
1) CO2 + D-Ribulose 1,5-bisphosphate => 3-Phospho-D-glycerate. Reaction R00024. No gene is listed for this step.
2) 3-Phospho-D-glycerate => 3-Phospho-D-glyceroyl phosphate. ATP + 3-Phospho-D-glycerate <=> ADP + 3-Phospho-D-glyceroyl phosphate (R01512, EC 2.7.2.3). Catalysed by phosphoglycerate kinase: pgk (Aargi30884_26590).
3) 3-Phospho-D-glyceroyl phosphate => D-Glyceraldehyde 3-phosphate. D-Glyceraldehyde 3-phosphate + Orthophosphate + NAD+ <=> 3-Phospho-D-glyceroyl phosphate + NADH + H+ (R01061, EC 1.2.1.12). Catalysed by glyceraldehyde 3-phosphate dehydrogenase (phosphorylating): gapA (Aargi30884_14200).
4) D-Glyceraldehyde 3-phosphate <=> Glycerone phosphate (R01015, EC 5.3.1.1). Catalysed by triosephosphate isomerase (TIM): tpiA (Aargi30884_26600).
5) D-Glyceraldehyde 3-phosphate + Glycerone phosphate => D-Fructose 1,6-bisphosphate. D-Fructose 1,6-bisphosphate <=> Glycerone phosphate + D-Glyceraldehyde 3-phosphate (R01068, EC 4.1.2.13). Catalysed by fructose-bisphosphate aldolase, class II: Aargi30884_22730, Aargi30884_22740, Aargi30884_23850.
6) D-Fructose 1,6-bisphosphate => D-Fructose 6-phosphate. Reaction R00762. No gene is listed for this step.
7) D-Fructose 6-phosphate + D-Glyceraldehyde 3-phosphate <=> D-Erythrose 4-phosphate + D-Xylulose 5-phosphate (R01067, EC 2.2.1.1). Catalysed by transketolase: Aargi30884_11320, tkt (Aargi30884_11330).
8) D-Erythrose 4-phosphate + Glycerone phosphate => Sedoheptulose 1,7-bisphosphate. Sedoheptulose 1,7-bisphosphate <=> Glycerone phosphate + D-Erythrose 4-phosphate (R01829, EC 4.1.2.13). Catalysed by fructose-bisphosphate aldolase, class II: Aargi30884_22730, Aargi30884_22740, Aargi30884_23850.
9) From the product of step 7: D-Erythrose 4-phosphate + D-Fructose 6-phosphate => Sedoheptulose 7-phosphate + D-Glyceraldehyde 3-phosphate. Reaction R08575. No gene is listed for this step.
10) From the product of step 8: Sedoheptulose 1,7-bisphosphate => Sedoheptulose 7-phosphate. Reaction R01845. No gene is listed for this step.
11) Sedoheptulose 7-phosphate + D-Glyceraldehyde 3-phosphate <=> D-Ribose 5-phosphate + D-Xylulose 5-phosphate (R01641, EC 2.2.1.1). Catalysed by transketolase: Aargi30884_11320, tkt.
12) D-Ribose 5-phosphate <=> D-Ribulose 5-phosphate (R01056, EC 5.3.1.6). Catalysed by ribose 5-phosphate isomerase B: ywlF (Aargi30884_18770).
13) From the product of step 11: D-Xylulose 5-phosphate => D-Ribulose 5-phosphate. D-Ribulose 5-phosphate <=> D-Xylulose 5-phosphate (R01529, EC 5.1.3.1). Catalysed by ribulose-phosphate 3-epimerase: Aargi30884_10220.
14) D-Ribulose 5-phosphate => D-Ribulose 1,5-bisphosphate. Reaction R01523. No gene is listed for this step.

## Further reactions
  Pyruvate => Phosphoenolpyruvate. ATP + Pyruvate + Orthophosphate <=> AMP + Phosphoenolpyruvate + Diphosphate (R00206, EC 2.7.9.1). Catalysed by pyruvate, orthophosphate dikinase: ppdK (Aargi30884_00670).

This pathway is Carbon fixation in photosynthetic organisms - Amedibacterium intestinale JCM 30884.
KEGG pathway aarg00710
Class: Metabolism > Energy metabolism
